Starch and sucrose metabolism in Eggerthella lenta DSM 15644
Subsystem of AGORA2 Eggerthella lenta DSM 15644, a genome-scale metabolic model of Eggerthella lenta DSM 15644, version 2.01. It holds 3 reactions and 4 genes.

1. Sucrose:sucrose 1F-beta-D-fructosyltransferase
   2 Sucrose ⇌ 1F-beta-D-Fructosylsucrose + D-glucose  (cytosol)
   Genes: Eggerthella_lenta_DSM15644.CDS.2979_CDS or Eggerthella_lenta_DSM15644.CDS.2979

2. alpha,alpha-trehalose-phosphate synthase (UDP-forming), EC 2.4.1.15
   D-Glucose 6-phosphate + UDPglucose → H+ + alpha,alpha-Trehalose 6-phosphate + UDP  (cytosol)
   Genes: Eggerthella_lenta_DSM15644.CDS.451_CDS or Eggerthella_lenta_DSM15644.CDS.451

3. trehalose-phosphatase, EC 3.1.3.12
   H2O + alpha,alpha-Trehalose 6-phosphate → phosphate + Trehalose  (cytosol)
   Genes: Eggerthella_lenta_DSM15644.CDS.451 or Eggerthella_lenta_DSM15644.CDS.451_CDS

Genes: Eggerthella_lenta_DSM15644.CDS.2979_CDS, Eggerthella_lenta_DSM15644.CDS.2979, Eggerthella_lenta_DSM15644.CDS.451, Eggerthella_lenta_DSM15644.CDS.451_CDS